Pathway: Atrazine degradation - Comamonas serinivorans
KEGG pathway cser00791
Organism: Comamonas serinivorans (Prokaryotes > Bacteria > Betaproteobacteria > Comamonas)
Derived from the reference map by orthology, which does not show that the pathway is active here.
Class: Metabolism > Xenobiotics biodegradation and metabolism

[Reactions]
* Urea => CO2. Urea + H2O <=> CO2 + 2 Ammonia (R00131, EC 3.5.1.5). Catalysed by urease subunit alpha: CCO03_00825, CCO03_01790; urease subunit beta: CCO03_00830; urease subunit gamma: CCO03_00840; urease subunit gamma/beta: CCO03_01785.
* Urea-1-carboxylate => CO2. Urea-1-carboxylate + H2O <=> 2 CO2 + 2 Ammonia (R00005, EC 3.5.1.54). Catalysed by allophanate hydrolase: CCO03_09275.
* Urea => HCO3-. Urea + 2 H2O <=> HCO3- + 2 Ammonia (R13420, EC 3.5.1.5). Catalysed by urease subunit alpha: CCO03_00825, CCO03_01790; urease subunit beta: CCO03_00830; urease subunit gamma: CCO03_00840; urease subunit gamma/beta: CCO03_01785.
* Cyanuric acid => 1-Carboxybiuret. Cyanuric acid + H2O <=> 1-Carboxybiuret (R12332, EC 3.5.2.15). Catalysed by cyanuric acid amidohydrolase: CCO03_17450.
* 1-Carboxybiuret => Urea-1,3-dicarboxylate. 1-Carboxybiuret + H2O <=> Urea-1,3-dicarboxylate + Ammonia (R12333, EC 3.5.1.131). Catalysed by 1-carboxybiuret hydrolase: CCO03_17440.

[Compounds on the reference map, across all species]
CO2; Urea; HCO3-; Urea-1-carboxylate; Cyanamide; Atrazine; Hydroxyatrazine; N-Isopropylammelide; Cyanuric acid; Biuret; Deisopropylatrazine; Deisopropylhydroxyatrazine; N-Ethylammelide; Deethylatrazine; Deisopropyldeethylatrazine; Ammeline; Ammelide; 2-Chloro-4-hydroxy-6-amino-1,3,5-triazine; Melamine; Cyromazine; N-Cyclopropylammeline; N-Cyclopropylammelide; Guanidine; 1-Carboxybiuret; Urea-1,3-dicarboxylate; Guanylurea; Carboxyguanidine; Triuret
